Organism: Palleronia marisminoris. Proteins placed by automatic annotation (unreviewed entries).

Sub-pathway: L-leucine from 3-methyl-2-oxobutanoate
Step 1 of 4: 2-isopropylmalate synthase (EC 2.3.3.13). Genes: leuA_1 (PAM7066_02740, A0A1Y5T6S1)
  3-methyl-2-oxobutanoate + acetyl-CoA + H2O = (2S)-2-isopropylmalate + CoA + H(+) [RHEA:21524]
Step 2 of 4: 3-isopropylmalate dehydratase (EC 4.2.1.33). Genes: leuC (PAM7066_01928, A0A1Y5SLR3), leuD (PAM7066_01929, A0A1Y5SMS8)
  (2R,3S)-3-isopropylmalate = (2S)-2-isopropylmalate [RHEA:32287]
Step 3 of 4: 3-isopropylmalate dehydrogenase (EC 1.1.1.85). Genes: leuB (PAM7066_01932, A0A1Y5SLY9)
  (2R,3S)-3-isopropylmalate + NAD(+) = 4-methyl-2-oxopentanoate + CO2 + NADH [RHEA:32271]
Step 4 of 4: branched-chain-amino-acid transaminase (EC 2.6.1.42). Genes: ilvE_3 (PAM7066_01922, A0A1Y5SLN1)
  L-isoleucine + 2-oxoglutarate = (S)-3-methyl-2-oxopentanoate + L-glutamate [RHEA:24801]
  L-valine + 2-oxoglutarate = 3-methyl-2-oxobutanoate + L-glutamate [RHEA:24813]
  L-leucine + 2-oxoglutarate = 4-methyl-2-oxopentanoate + L-glutamate [RHEA:18321]

Pathway: L-leucine biosynthesis (amino-acid biosynthesis) in Palleronia marisminoris.
